# Redox homeostasis > enzymatic reactive oxygen scavenging > superoxide dismutase activities

Organism: Panicum hallii
Source: MapMan bin assignment (PLAZA 5.0)

Redox homeostasis > enzymatic reactive oxygen scavenging > superoxide dismutase activities > iron superoxide dismutase (FSD) (2):
Pahal.6G266800, Pahal.4G348500

Redox homeostasis > enzymatic reactive oxygen scavenging > superoxide dismutase activities > manganese superoxide dismutase (MSD) (1):
Pahal.3G340500

Redox homeostasis > enzymatic reactive oxygen scavenging > superoxide dismutase activities > copper/zinc superoxide dismutase (CSD) (5):
Pahal.2G487400, Pahal.6G305500, Pahal.8G189800, Pahal.9G465400, Pahal.9G551500

Redox homeostasis > enzymatic reactive oxygen scavenging > superoxide dismutase activities > copper chaperone (CCS) (1):
Pahal.7G260800

Identifier: 10.2.1
Parent bin: Redox homeostasis > enzymatic reactive oxygen scavenging
Child terms with annotated genes: Redox homeostasis > enzymatic reactive oxygen scavenging > superoxide dismutase activities > iron superoxide dismutase (FSD) (2); Redox homeostasis > enzymatic reactive oxygen scavenging > superoxide dismutase activities > manganese superoxide dismutase (MSD) (1); Redox homeostasis > enzymatic reactive oxygen scavenging > superoxide dismutase activities > copper/zinc superoxide dismutase (CSD) (5); Redox homeostasis > enzymatic reactive oxygen scavenging > superoxide dismutase activities > copper chaperone (CCS) (1)
